# Virion - Hepatitis viruses - Trachymyrmex cornetzi
KEGG pathway tcz03272
Organism: Trachymyrmex cornetzi (Eukaryotes > Animals > Insects > Hymenoptera)
Projected from a reference pathway through KEGG orthologs, so not all of it need apply to this organism.
Only part of this genome's gene assignments is listed here.
Class: Genetic Information Processing > Information processing in viruses

Genes
- 108768790: dipeptidyl-peptidase 4 [K01278; EC 3.4.14.5]
- Egfr (108759674): epidermal growth factor receptor [K04361; EC 2.7.10.1]
- 108763784: tetraspanin-4-like [K06497]
- 108762970: CD81 antigen [K06508]
- Lamp1 (108770711): lysosomal-associated membrane protein 1/2 [K06528]
- TSG101 (108757760): ESCRT-I complex subunit TSG101 [K12183]
- Chmp1 (108767771): charged multivesicular body protein 1 [K12197]
- ALiX (108763262): programmed cell death 6-interacting protein [K12200]
- 108762195: charged multivesicular body protein 7 [K15053]
- Ist1 (108757491): vacuolar protein sorting-associated protein IST1 [K19476]
